L-phenylalanine biosynthesis in Micromonospora radicis

Class: Amino-acid biosynthesis. Proteins placed by automatic annotation (unreviewed entries).

Sub-pathway: phenylpyruvate from prephenate
Step 1 of 1: prephenate dehydratase (EC 4.2.1.51). Genes: pheA (D2L64_23010, A0A418MPC5)
  prephenate + H(+) = 3-phenylpyruvate + CO2 + H2O [RHEA:21648]
